Fgf4
Organism: Mus musculus (translated from human by orthology)
Identifier: P11403
Protein name: Fibroblast growth factor 4

Regulation collected from pathway and interaction resources:
- Fgfr1 (Fibroblast growth factor receptor 1) acts on Fgf4 [CellCall, HINT, HPRD, PhosphoPoint, Wang; PMID 10748122, 14613973, 11486033]
- Fgfr3 acts on Fgf4 [CellCall, DIP, HPRD, PhosphoPoint, Wang; PMID 9045692, 8663044]
- Fgfr4 acts on Fgf4 [CellCall, HPMR, HPRD, PhosphoPoint, Wang; PMID 11486033, 8663044]
- Fgfr2 acts on Fgf4 [CellCall, HPRD, PhosphoPoint, Wang; PMID 8663044]
- Signalling regulators without a cited paper, each activates Fgf4: Ctnnb1, Lef1, Pou5f1 [Wang]
- Signalling regulators without a cited paper, each inhibits Fgf4: Mapk1, Mapk3, Src [Wang]
- Sox2 inhibits (majority of sources) or activates Fgf4 [ExTRI, GEREDB, NTNU.Curated, Pavlidis2021, TFactS, TRRUST, DoRothEA confidence D; PMID 10801796, 11584012, 12488456, 12514105, 14659890, 15349837, 16077994, 16523502, 17324942, 19531481, 23939864, 7590241, 9343393, 9669521]
- Pou5f1 (POU domain, class 5, transcription factor 1) induces transcription of Fgf4 [ExTRI, GEREDB, NTNU.Curated, Pavlidis2021, TFactS, TRRUST, DoRothEA confidence D; PMID 10801796, 12488456, 12514105, 12841847, 16077994, 1723621, 17564582, 18676852, 23747191, 7590241, 8143853, 9046041, 9343393]
- Bach2 (Transcription regulator protein BACH2) induces transcription of Fgf4 [ExTRI, GEREDB, NTNU.Curated; PMID 10669750]
- Lef1 (Lymphoid enhancer-binding factor 1) induces transcription of Fgf4 [Pavlidis2021; PMID 12502739]
- Nanog (Homeobox protein NANOG) induces transcription of Fgf4 [ExTRI, NTNU.Curated, TRRUST, DoRothEA confidence D; PMID 22378194]
- Pou2f1 induces transcription of Fgf4 [ExTRI, NTNU.Curated, RegNetwork, TRED, DoRothEA confidence D; PMID 8143853]